Agmatine biosynthesis in Pseudomonas anguilliseptica

Class: Amine and polyamine biosynthesis. Proteins placed by automatic annotation (unreviewed entries).

Sub-pathway: agmatine from L-arginine
Step 1 of 1: arginine decarboxylase (EC 4.1.1.19). Genes: speA (SAMN05421553_0666, A0A1H4RJB2)
  L-arginine + H(+) = agmatine + CO2 [RHEA:17641]
